Organism: Paenibacillus mucilaginosus 3016. Proteins placed by automatic annotation (unreviewed entries).

Sub-pathway: 2-hydroxy-3-oxobutyl phosphate from D-ribulose 5-phosphate
Step 1 of 1: 3,4-dihydroxy-2-butanone-4-phosphate synthase (EC 4.1.99.12); GTP cyclohydrolase II (EC 3.5.4.25). Genes: ribBA (PM3016_2968, H6NMH2)
  D-ribulose 5-phosphate = (2S)-2-hydroxy-3-oxobutyl phosphate + formate + H(+) [RHEA:18457]
  GTP + 4 H2O = 2,5-diamino-6-hydroxy-4-(5-phosphoribosylamino)-pyrimidine + formate + 2 phosphate + 3 H(+) [RHEA:23704]

Sub-pathway: 5-amino-6-(D-ribitylamino)uracil from GTP
Step 1 of 4: GTP cyclohydrolase II (EC 3.5.4.25). Genes: PM3016_1748 (H6NEW9)
  GTP + 4 H2O = 2,5-diamino-6-hydroxy-4-(5-phosphoribosylamino)-pyrimidine + formate + 2 phosphate + 3 H(+) [RHEA:23704]
Step 2 of 4: diaminohydroxyphosphoribosylaminopyrimidine deaminase (EC 3.5.4.26); 5-amino-6-(5-phosphoribosylamino)uracil reductase (EC 1.1.1.193). Genes: PM3016_2966 (H6NMH0)
  2,5-diamino-6-hydroxy-4-(5-phosphoribosylamino)-pyrimidine + H2O + H(+) = 5-amino-6-(5-phospho-D-ribosylamino)uracil + NH4(+) [RHEA:21868]
  5-amino-6-(5-phospho-D-ribitylamino)uracil + NADP(+) = 5-amino-6-(5-phospho-D-ribosylamino)uracil + NADPH + H(+) [RHEA:17845]

Sub-pathway: riboflavin from 2-hydroxy-3-oxobutyl phosphate and 5-amino-6-(D-ribitylamino)uracil
Step 1 of 2: 6,7-dimethyl-8-ribityllumazine synthase (EC 2.5.1.78). Genes: ribH (PM3016_2969, H6NMH3)
  (2S)-2-hydroxy-3-oxobutyl phosphate + 5-amino-6-(D-ribitylamino)uracil = 6,7-dimethyl-8-(1-D-ribityl)lumazine + phosphate + 2 H2O + H(+) [RHEA:26152]

Pathway: riboflavin biosynthesis (cofactor biosynthesis) in Paenibacillus mucilaginosus 3016.
